Organism: Paenibacillus glucanolyticus. Proteins placed by automatic annotation (unreviewed entries).

Sub-pathway: protein N(6)-(lipoyl)lysine from octanoyl-[acyl-carrier-protein]
Step 1 of 2: lipoyl(octanoyl) transferase (EC 2.3.1.181). Genes: lipB (AWU65_19845, A0A163LD57)
  octanoyl-[ACP] + L-lysyl-[protein] = N(6)-octanoyl-L-lysyl-[protein] + holo-[ACP] + H(+) [RHEA:17665]

Pathway: protein lipoylation via endogenous pathway (protein modification) in Paenibacillus glucanolyticus.
